Cell wall organisation > lignin > monolignol glycosylation and deglycosylation > coniferin beta-glucosidase
Lupinus albus, MapMan bin assignment (PLAZA 5.0)

Identifier: 21.6.3.2
Parent bin: Cell wall organisation > lignin > monolignol glycosylation and deglycosylation

Genes assigned to this bin (2):
- Lalb_Chr20g0109771
- Lalb_Chr12g0196151
